Lateral root initiation

Organism: Oryza nivara
Source: Plant Reactome R-ONI-9030557; GO: lateral root development (GO:0048527)

Inferred computationally, by protein orthology, from the curated rice pathway; names of forms and residue numbers follow that pathway's proteins.

Part of: Lateral root development

Steps (the source gives no order; links and order are inferred where one step's product is used by another):

Step 1. peptidyl-prolyl cis/trans isomerization of OsIAA11
ONIVA03G27960 => ONIVA03G27960
Location: nucleoplasm
Catalyst: CYP2:IAA11, peptidyl-prolyl cis-trans isomerase activity (EC 5.2.1.8)
Where:
  CYP2:IAA11 = complex of ONIVA02G01510, ONIVA03G27960
Followed by: step 3, step 2

Step 2. Interaction of CYP2 with IAA11
ONIVA02G01510 + ONIVA03G27960 => CYP2:IAA11
Location: nucleoplasm
Followed by: step 1

Step 3. Interaction of cis-trans OsIAA11 conformer with the TIR1
IAA + ONIVA03G27960 + ONIVA05G03420 => TIR1:IAA:cis-trans OsIAA11
Location: nucleoplasm
Where:
  IAA = indole-3-acetic acid
  TIR1:IAA:cis-trans OsIAA11 = complex of ONIVA05G03420, ONIVA03G27960, IAA
Followed by: step 4

Step 4. Ubiquitination and degradation of cis-trans OsIAA11 conformer
Inputs: TIR1:IAA:cis-trans OsIAA11
Location: nucleoplasm

Step 5. Interaction of CYP2 with ZFP
ONIVA02G01510 + ONIVA01G12040 => ZFP:CYP2
Location: nucleoplasm
Where:
  ZFP:CYP2 = complex of ONIVA02G01510, ONIVA01G12040

Step 6. Interaction of CYP2 with IAA13
ONIVA02G01510 + ONIVA03G34990 => CYP2:IAA13
Location: nucleoplasm
Where:
  CYP2:IAA13 = complex of ONIVA02G01510, ONIVA03G34990

Genes (5): ONIVA01G12040, ONIVA02G01510, ONIVA03G27960, ONIVA03G34990, ONIVA05G03420